Biotin biosynthesis in Streptomyces katrae

Class: Cofactor biosynthesis. Proteins placed by automatic annotation (unreviewed entries).

Sub-pathway: 7,8-diaminononanoate from 8-amino-7-oxononanoate (SAM route)
Step 1 of 1: adenosylmethionine--8-amino-7-oxononanoate transaminase (EC 2.6.1.62). Genes: bioA (VR44_39205, A0A0F4IAU7)
  (8S)-8-amino-7-oxononanoate + S-adenosyl-L-methionine = S-adenosyl-4-methylsulfanyl-2-oxobutanoate + (7R,8S)-7,8-diammoniononanoate [RHEA:16861]

Sub-pathway: biotin from 7,8-diaminononanoate
Step 2 of 2: biotin synthase (EC 2.8.1.6). Genes: VR44_34530 (A0A0F4ITB3)
  (4R,5S)-dethiobiotin + (sulfur carrier)-SH + 2 reduced [2Fe-2S]-[ferredoxin] + 2 S-adenosyl-L-methionine = (sulfur carrier)-H + biotin + 2 5'-deoxyadenosine + 2 L-methionine + 2 oxidized [2Fe-2S]-[ferredoxin] [RHEA:22060]

Not placed at a step:
Other members. Genes: VR44_39210 (A0A0F4IEQ9), VR44_28820 (A0A0F4IY40)
